Organism: Pandoraea morbifera. Proteins placed by automatic annotation (unreviewed entries).

Member: cytochrome-c oxidase (EC 7.1.1.9). Genes: PMO31116_01109 (A0A5E4T3W0), PMO31116_04450 (A0A5E4YFT5)
  4 Fe(II)-[cytochrome c] + O2 + 8 H(+)(in) = 4 Fe(III)-[cytochrome c] + 2 H2O + 4 H(+)(out) [RHEA:11436]

Pathway: oxidative phosphorylation (energy metabolism) in Pandoraea morbifera.
